Pathway: Pyrimidine metabolism - Necator americanus (New World hookworm)
KEGG pathway nai00240
Organism: Necator americanus (New World hookworm) (Eukaryotes > Animals > other Ecdysozoa > Nematodes)
Derived from the reference map by orthology, which does not show that the pathway is active here.
Class: Metabolism > Nucleotide metabolism

Pyrimidine degradation, uracil => beta-alanine, thymine => 3-aminoisobutanoate (module M00046, complete in this genome)
Step 1: Uracil <=> 5,6-Dihydrouracil. 5,6-Dihydrouracil + NADP+ <=> Uracil + NADPH + H+ (R00978, EC 1.3.1.2). Catalysed by dihydropyrimidine dehydrogenase (NADP+): NECAME_11849.
Step 2: 5,6-Dihydrouracil <=> 3-Ureidopropionate. 5,6-Dihydrouracil + H2O <=> 3-Ureidopropionate (R02269, EC 3.5.2.2). Catalysed by dihydropyrimidinase: NECAME_16271.
Step 3: 3-Ureidopropionate => beta-Alanine. 3-Ureidopropionate + H2O <=> beta-Alanine + CO2 + Ammonia (R00905, EC 3.5.1.6). Catalysed by beta-ureidopropionase: NECAME_02159, NECAME_11012.
Step 4: New starting compound: Thymine <=> (R)-5,6-Dihydrothymine. (R)-5,6-Dihydrothymine + NADP+ <=> Thymine + NADPH + H+ (R01415, EC 1.3.1.2). Catalysed by dihydropyrimidine dehydrogenase (NADP+): NECAME_11849.
Step 5: (R)-5,6-Dihydrothymine <=> (R)-3-Ureidoisobutyrate. (R)-5,6-Dihydrothymine + H2O <=> (R)-3-Ureidoisobutyrate (R03055, EC 3.5.2.2). Catalysed by dihydropyrimidinase: NECAME_16271.
Step 6: (R)-3-Ureidoisobutyrate => (R)-3-Amino-2-methylpropanoate. (R)-3-Ureidoisobutyrate + H2O <=> (R)-3-Amino-2-methylpropanoate + CO2 + Ammonia (R04666, EC 3.5.1.6). Catalysed by beta-ureidopropionase: NECAME_02159, NECAME_11012.

Pyrimidine ribonucleotide biosynthesis, UMP => UDP/UTP,CDP/CTP (module M00052, complete in this genome)
Step 1: UMP <=> UDP. ATP + UMP <=> ADP + UDP (R00158, EC 2.7.4.14). Catalysed by UMP-CMP kinase: NECAME_02151.
Step 2: UDP <=> UTP. ATP + UDP <=> ADP + UTP (R00156, EC 2.7.4.6). Catalysed by nucleoside-diphosphate kinase: NECAME_04361.
Step 3: UTP => CTP. ATP + UTP + Ammonia <=> ADP + Orthophosphate + CTP (R00571, EC 6.3.4.2). Catalysed by CTP synthase: NECAME_02277. Alternatively: ATP + UTP + L-Glutamine + H2O <=> ADP + Orthophosphate + CTP + L-Glutamate (R00573, EC 6.3.4.2). Catalysed by CTP synthase: NECAME_02277.
Step 4: CTP <=> CDP. ATP + CDP <=> ADP + CTP (R00570, EC 2.7.4.6). Catalysed by nucleoside-diphosphate kinase: NECAME_04361.

Deoxyribonucleotide biosynthesis, ADP/GDP/CDP/UDP => dATP/dGTP/dCTP/dUTP (module M00053, complete in this genome)
Step 1: ADP => dADP. dADP + Thioredoxin disulfide + H2O <=> Thioredoxin + ADP (R02017, EC 1.17.4.1). Catalysed by ribonucleoside-diphosphate reductase subunit M1: NECAME_14210; ribonucleoside-diphosphate reductase subunit M2: NECAME_03942.
Step 2: dADP => dATP. ATP + dADP <=> ADP + dATP (R01137, EC 2.7.4.6). Catalysed by nucleoside-diphosphate kinase: NECAME_04361.
Step 3: New starting compound: GDP => dGDP. dGDP + Thioredoxin disulfide + H2O <=> GDP + Thioredoxin (R02019, EC 1.17.4.1). Catalysed by ribonucleoside-diphosphate reductase subunit M1: NECAME_14210; ribonucleoside-diphosphate reductase subunit M2: NECAME_03942.
Step 4: dGDP => dGTP. ATP + dGDP <=> ADP + dGTP (R01857, EC 2.7.4.6). Catalysed by nucleoside-diphosphate kinase: NECAME_04361.
Step 5: New starting compound: CDP => dCDP. dCDP + Thioredoxin disulfide + H2O <=> Thioredoxin + CDP (R02024, EC 1.17.4.1). Catalysed by ribonucleoside-diphosphate reductase subunit M1: NECAME_14210; ribonucleoside-diphosphate reductase subunit M2: NECAME_03942.
Step 6: dCDP <=> dCTP. ATP + dCDP <=> ADP + dCTP (R02326, EC 2.7.4.6). Catalysed by nucleoside-diphosphate kinase: NECAME_04361.
Step 7: New starting compound: UDP => dUDP. dUDP + Thioredoxin disulfide + H2O <=> Thioredoxin + UDP (R02018, EC 1.17.4.1). Catalysed by ribonucleoside-diphosphate reductase subunit M1: NECAME_14210; ribonucleoside-diphosphate reductase subunit M2: NECAME_03942.
Step 8: dUDP <=> dUTP. ATP + dUDP <=> ADP + dUTP (R02331, EC 2.7.4.6). Catalysed by nucleoside-diphosphate kinase: NECAME_04361.

De novo pyrimidine biosynthesis, glutamine (+ PRPP) => UMP (module M00051, partly present)
Step 1: L-Glutamine => Carbamoyl phosphate. 2 ATP + L-Glutamine + HCO3- + H2O <=> 2 ADP + Orthophosphate + L-Glutamate + Carbamoyl phosphate (R00575, EC 6.3.5.5). Catalysed by carbamoyl-phosphate synthase / aspartate carbamoyltransferase / dihydroorotase: NECAME_08218.
Step 2: Carbamoyl phosphate => N-Carbamoyl-L-aspartate. Carbamoyl phosphate + L-Aspartate <=> Orthophosphate + N-Carbamoyl-L-aspartate (R01397, EC 2.1.3.2). Catalysed by carbamoyl-phosphate synthase / aspartate carbamoyltransferase / dihydroorotase: NECAME_08218.
Step 3: N-Carbamoyl-L-aspartate <=> (S)-Dihydroorotate. (S)-Dihydroorotate + H2O <=> N-Carbamoyl-L-aspartate (R01993, EC 3.5.2.3). Catalysed by carbamoyl-phosphate synthase / aspartate carbamoyltransferase / dihydroorotase: NECAME_08218.
Step 4: (S)-Dihydroorotate <=> Orotate. (S)-Dihydroorotate + Quinone <=> Orotate + Hydroquinone (R01868, EC 1.3.5.2). Catalysed by dihydroorotate dehydrogenase: NECAME_10089, NECAME_14491.
Step 5: Orotate + 5-Phospho-alpha-D-ribose 1-diphosphate <=> Orotidine 5'-phosphate. Orotidine 5'-phosphate + Diphosphate <=> Orotate + 5-Phospho-alpha-D-ribose 1-diphosphate (R01870, EC 2.4.2.10). Catalysed by uridine monophosphate synthetase: NECAME_17381.
Step 6: Orotidine 5'-phosphate => UMP. Orotidine 5'-phosphate <=> UMP + CO2 (R00965, EC 4.1.1.23). Catalysed by uridine monophosphate synthetase: NECAME_17381.

Pyrimidine deoxyribonucleotide biosynthesis, UDP => dTTP (module M00938, partly present)
Step 1: UDP => dUDP. Reaction R02018 (NECAME_14210, NECAME_03942), as in step 7 of module M00053.
Step 2: dUDP <=> dUTP. Reaction R02331 (NECAME_04361), as in step 8 of module M00053.
Step 3: dUTP => dUMP. dUTP + H2O <=> dUMP + Diphosphate (R02100, EC 3.6.1.23). Catalysed by dUTP diphosphatase: NECAME_02284.
Step 4: dUMP => dTMP. Reaction R02101 or R06613. No gene is listed for this step.
Step 5: dTMP => dTDP. ATP + dTMP <=> ADP + dTDP (R02094, EC 2.7.4.9). Catalysed by dTMP kinase: NECAME_12833.
Step 6: dTDP <=> dTTP. ATP + dTDP <=> ADP + dTTP (R02093, EC 2.7.4.6). Catalysed by nucleoside-diphosphate kinase: NECAME_04361.

Further reactions
- UMP => Uridine. UMP + H2O <=> Uridine + Orthophosphate (R00963, EC 3.1.3.5). Catalysed by 5'-nucleotidase: NECAME_01109, NECAME_05580.
- Uridine => UMP. ATP + Uridine <=> ADP + UMP (R00964, EC 2.7.1.48). Catalysed by uridine kinase: NECAME_14742, NECAME_15603.
- Uridine => UMP. UTP + Uridine <=> UDP + UMP (R00967). Catalysed by uridine kinase: NECAME_14742, NECAME_15603.
- Uridine => UMP. GTP + Uridine <=> GDP + UMP (R00968, EC 2.7.1.48). Catalysed by uridine kinase: NECAME_14742, NECAME_15603.
- Uridine => UMP. ITP + Uridine <=> IDP + UMP (R00970). Catalysed by uridine kinase: NECAME_14742, NECAME_15603.
- Uridine <=> Uracil. Uridine + Orthophosphate <=> Uracil + alpha-D-Ribose 1-phosphate (R01876, EC 2.4.2.3). Catalysed by uridine phosphorylase: NECAME_04464, NECAME_10763, NECAME_10767, NECAME_10769.
- Uridine => UMP. dGTP + Uridine <=> dGDP + UMP (R01880). Catalysed by uridine kinase: NECAME_14742, NECAME_15603.
- Uridine => UMP. dTTP + Uridine <=> dTDP + UMP (R02097). Catalysed by uridine kinase: NECAME_14742, NECAME_15603.
- Uridine => UMP. dCTP + Uridine <=> dCDP + UMP (R02327). Catalysed by uridine kinase: NECAME_14742, NECAME_15603.
- Uridine => UMP. dUTP + Uridine <=> dUDP + UMP (R02332). Catalysed by uridine kinase: NECAME_14742, NECAME_15603.
- UDP => UMP. UDP + H2O <=> UMP + Orthophosphate (R00155, EC 3.6.1.6). Catalysed by ectonucleoside triphosphate diphosphohydrolase 5/6: NECAME_15316; soluble calcium-activated nucleotidase 1: NECAME_04539, NECAME_04976, NECAME_04977, NECAME_05333, NECAME_05334, NECAME_18038, NECAME_18602.
- dUMP => dUDP. ATP + dUMP <=> ADP + dUDP (R02098, EC 2.7.4.9). Catalysed by dTMP kinase: NECAME_12833.
- dUMP => Deoxyuridine. dUMP + H2O <=> Deoxyuridine + Orthophosphate (R02102, EC 3.1.3.5, 3.1.3.89). Catalysed by 5'-nucleotidase: NECAME_01109, NECAME_05580; 5'-deoxynucleotidase: NECAME_13388.
- Deoxyuridine => dUMP. ATP + Deoxyuridine <=> ADP + dUMP (R02099, EC 2.7.1.21). Catalysed by thymidine kinase: NECAME_08782.
- Deoxyuridine <=> Uracil. Deoxyuridine + Orthophosphate <=> Uracil + 2-Deoxy-D-ribose 1-phosphate (R02484, EC 2.4.2.3). Catalysed by uridine phosphorylase: NECAME_04464, NECAME_10763, NECAME_10767, NECAME_10769.
- dTMP => Thymidine. dTMP + H2O <=> Thymidine + Orthophosphate (R01569, EC 3.1.3.5, 3.1.3.89). Catalysed by 5'-nucleotidase: NECAME_01109, NECAME_05580; 5'-deoxynucleotidase: NECAME_13388.
- Thymidine => dTMP. ATP + Thymidine <=> ADP + dTMP (R01567, EC 2.7.1.21). Catalysed by thymidine kinase: NECAME_08782.
- Cytidine => CMP. ATP + Cytidine <=> ADP + CMP (R00513, EC 2.7.1.48). Catalysed by uridine kinase: NECAME_14742, NECAME_15603.
- CMP => Cytidine. CMP + H2O <=> Cytidine + Orthophosphate (R00511, EC 3.1.3.5, 3.1.3.91). Catalysed by 5'-nucleotidase: NECAME_01109, NECAME_05580; 7-methylguanosine nucleotidase: NECAME_04262.
- Cytidine => CMP. UTP + Cytidine <=> UDP + CMP (R00516). Catalysed by uridine kinase: NECAME_14742, NECAME_15603.
- CMP <=> CDP. ATP + CMP <=> ADP + CDP (R00512, EC 2.7.4.14). Catalysed by UMP-CMP kinase: NECAME_02151.
- dCMP => dUMP. dCMP + H2O <=> dUMP + Ammonia (R01663, EC 3.5.4.12). Catalysed by dCMP deaminase: NECAME_00224.
- dCMP => Deoxycytidine. dCMP + H2O <=> Deoxycytidine + Orthophosphate (R01664, EC 3.1.3.5, 3.1.3.89). Catalysed by 5'-nucleotidase: NECAME_01109, NECAME_05580; 5'-deoxynucleotidase: NECAME_13388.
- dCMP <=> dCDP. ATP + dCMP <=> ADP + dCDP (R01665, EC 2.7.4.14). Catalysed by UMP-CMP kinase: NECAME_02151.
- 2'-Deoxy-5-hydroxymethylcytidine-5'-diphosphate => 2'-Deoxy-5-hydroxymethylcytidine-5'-triphosphate. 2'-Deoxy-5-hydroxymethylcytidine-5'-diphosphate + ATP <=> 2'-Deoxy-5-hydroxymethylcytidine-5'-triphosphate + ADP (R00139, EC 2.7.4.6). Catalysed by nucleoside-diphosphate kinase: NECAME_04361.
- Deoxycytidine => Deoxyuridine. Deoxycytidine + H2O <=> Deoxyuridine + Ammonia (R02485, EC 3.5.4.5). Catalysed by cytidine deaminase: NECAME_14961.
- Cytidine => CMP. GTP + Cytidine <=> GDP + CMP (R00517, EC 2.7.1.48). Catalysed by uridine kinase: NECAME_14742, NECAME_15603.
- Cytidine => CMP. dATP + Cytidine <=> dADP + CMP (R01548). Catalysed by uridine kinase: NECAME_14742, NECAME_15603.
- Cytidine => Uridine. Cytidine + H2O <=> Uridine + Ammonia (R01878, EC 3.5.4.5). Catalysed by cytidine deaminase: NECAME_14961.
- Cytidine => CMP. dGTP + Cytidine <=> dGDP + CMP (R02091). Catalysed by uridine kinase: NECAME_14742, NECAME_15603.
- Cytidine => CMP. dCTP + Cytidine <=> dCDP + CMP (R02371). Catalysed by uridine kinase: NECAME_14742, NECAME_15603.
- Cytidine => CMP. dUTP + Cytidine <=> dUDP + CMP (R02372). Catalysed by uridine kinase: NECAME_14742, NECAME_15603.

Modules complete in this genome
- Pyrimidine degradation, uracil => beta-alanine, thymine => 3-aminoisobutanoate (M00046)
- Pyrimidine ribonucleotide biosynthesis, UMP => UDP/UTP,CDP/CTP (M00052)
- Deoxyribonucleotide biosynthesis, ADP/GDP/CDP/UDP => dATP/dGTP/dCTP/dUTP (M00053)
